MapMan bin: Cell cycle organisation > mitosis and meiosis > meiotic recombination > meiotic double strand break initiation > meiotic topoisomerase-VI complex > accessory component MIDGET
Species: Setaria viridis
Database: MapMan bin assignment (PLAZA 5.0)
Identifier: 13.3.5.2.1.3
Parent bin: Cell cycle organisation > mitosis and meiosis > meiotic recombination > meiotic double strand break initiation > meiotic topoisomerase-VI complex

Genes assigned to this bin (1):
- LOC117833071 (uncharacterized LOC117833071)
